Murein Biosynthesis in Legionella saoudiensis LH SWC
Subsystem of EMBL GEMs Legionella saoudiensis LH SWC, a genome-scale metabolic model of Legionella saoudiensis LH SWC. It holds 12 reactions and 8 genes.
The model file names no subsystems; reactions are grouped by the subsystem or pathway that their identifiers have in BiGG, VMH, KEGG or MetaCyc, so a group may be only a fragment of its pathway.

1. Murein D,D-carboxypeptidase (murein5p3p) (periplasm), EC 3.4.16.4
   H2O + Two linked disacharide pentapeptide and tripeptide murein units (uncrosslinked, middle of chain) => D-Alanine + Two linked disacharide tetrapeptide and tripeptide murein units (uncrosslinked, middle of chain)  (periplasm)
   Genes: WP_058535043.1 or WP_058535246.1 or WP_058535934.1

2. Murein L,D-carboxypeptidase (murein4p3p) (periplasm), EC 3.4.17.13
   H2O + Two linked disacharide tetrapeptide and tripeptide murein units (uncrosslinked, middle of chain) => D-Alanine + Two linked disacharide tripeptide murein units (uncrosslinked, middle of chain)  (periplasm)

3. Murein polymerizing transglycosylase
   2 Undecaprenyl-diphospho-N-acetylmuramoyl-(N-acetylglucosamine)-L-ala-D-glu-meso-2,6-diaminopimeloyl-D-ala-D-ala [cytosol] => 2 H+ [cytosol] + 2 Undecaprenyl diphosphate [cytosol] + Two linked disacharide pentapeptide murein units (uncrosslinked, middle of chain) [periplasm]
   Genes: WP_058535209.1 or WP_058535714.1 or (WP_058533247.1 and WP_058535209.1) or (WP_058533247.1 and WP_058535714.1)

4. Murein crosslinking transpeptidase 1A:(A2pm->D-ala) (periplasm)
   Two linked disacharide pentapeptide murein units (uncrosslinked, middle of chain) => D-Alanine + Two disacharide linked murein units, pentapeptide crosslinked tetrapeptide (A2pm->D-ala) (middle of chain)  (periplasm)
   Genes: WP_058534606.1 or WP_058535313.1 or WP_058535714.1

5. Murein D,D-carboxypeptidase (murein5px4p) (periplasm), EC 3.4.16.4
   H2O + Two disacharide linked murein units, pentapeptide crosslinked tetrapeptide (A2pm->D-ala) (middle of chain) => D-Alanine + Two disacharide linked murein units, tetrapeptide corsslinked tetrapeptide (A2pm->D-ala) (middle of chain)  (periplasm)
   Genes: WP_058535043.1 or WP_058535246.1 or WP_058535934.1

6. Murein crosslinking transpeptidase 1B:(A2pm->A2pm) (periplasm)
   Two linked disacharide pentapeptide murein units (uncrosslinked, middle of chain) => D-Alanyl-D-alanine + Two disacharide linked murein units, pentapeptide corsslinked tripeptide (A2pm->A2pm) (middle of chain)  (periplasm)
   Genes: WP_058535714.1

7. Murein D,D-carboxypeptidase (murein5p5p) (periplasm), EC 3.4.16.4
   H2O + Two linked disacharide pentapeptide murein units (uncrosslinked, middle of chain) => D-Alanine + Two linked disacharide pentapeptide and tetrapeptide murein units (uncrosslinked, middle of chain)  (periplasm)
   Genes: WP_058535043.1 or WP_058535246.1 or WP_058535934.1

8. Murein D,D-carboxypeptidase (murein5p4p) (periplasm), EC 3.4.16.4
   H2O + Two linked disacharide pentapeptide and tetrapeptide murein units (uncrosslinked, middle of chain) => D-Alanine + Two linked disacharide tetrapeptide murein units (uncrosslinked, middle of chain)  (periplasm)
   Genes: WP_058535043.1 or WP_058535246.1 or WP_058535934.1

9. Murein L,D-carboxypeptidase (murein4p4p) (periplasm), EC 3.4.17.13
   H2O + Two linked disacharide tetrapeptide murein units (uncrosslinked, middle of chain) => D-Alanine + Two linked disacharide tetrapeptide and tripeptide murein units (uncrosslinked, middle of chain)  (periplasm)

10. Murein polymerizing transglycosylase 2 (three linked units)
   Undecaprenyl-diphospho-N-acetylmuramoyl-(N-acetylglucosamine)-L-ala-D-glu-meso-2,6-diaminopimeloyl-D-ala-D-ala [cytosol] + Two linked disacharide pentapeptide murein units (uncrosslinked, middle of chain) [periplasm] => H+ [cytosol] + Undecaprenyl diphosphate [cytosol] + Three linked disacharide pentapeptide murein units (uncrosslinked, middle of chain) [periplasm]
   Genes: WP_058535209.1 or WP_058535714.1 or (WP_058533247.1 and WP_058535209.1) or (WP_058533247.1 and WP_058535714.1)

11. Murein crosslinking transpeptidase 1A:(A2pm->D-ala) (periplasm)
   Three linked disacharide pentapeptide murein units (uncrosslinked, middle of chain) => 2 D-Alanine + Three disacharide linked murein units (pentapeptide crosslinked tetrapeptide (A2pm->D-ala) tetrapeptide corsslinked tetrapeptide (A2pm->D-ala)) (middle of chain)  (periplasm)
   Genes: WP_058534606.1 or WP_058535313.1 or WP_058535714.1

12. Murein D,D-carboxypeptidase (murein5px4px4p) (periplasm), EC 3.4.16.4
   H2O + Three disacharide linked murein units (pentapeptide crosslinked tetrapeptide (A2pm->D-ala) tetrapeptide corsslinked tetrapeptide (A2pm->D-ala)) (middle of chain) => D-Alanine + Three disacharide linked murein units (tetrapeptide crosslinked tetrapeptide (A2pm->D-ala) & tetrapeptide corsslinked tetrapeptide (A2pm->D-ala)) (middle of chain)  (periplasm)
   Genes: WP_058535043.1 or WP_058535246.1 or WP_058535934.1

Genes: WP_058534606.1, WP_058535313.1, WP_058535714.1, WP_058535043.1, WP_058535246.1, WP_058535934.1, WP_058535209.1, WP_058533247.1